One subsystem of AGORA2 Brevibacillus agri BAB 2500, a genome-scale metabolic model of Brevibacillus agri BAB 2500, version 2.01: 28 reactions and 47 genes.

1. aspartate kinase, irreversible
   L-aspartate + ATP => 4-Phospho-L-aspartate + ADP  (cytosol)
   Genes: 1246477.3.1575.peg or 1246477.3.4105.peg or 1246477.3.4482.peg

2. aspartate-semialdehyde dehydrogenase, EC 1.2.1.11
   L-Aspartate 4-semialdehyde + NADP+ + phosphate <=> 4-Phospho-L-aspartate + H+ + NADPH  (cytosol)
   Genes: 1246477.3.4106_2.peg

3. Choline sulfate sulfohydrolase, EC 3.1.6.6
   Choline sulfate + H2O => Choline + H+ + sulfate  (cytosol)
   Genes: g.25856.CDS.315

4. choline dehydrogenase, EC 1.1.1.-, 1.1.1.1
   Choline + NAD+ => betaine aldehyde + H+ + NADH  (cytosol)
   Genes: g.25856.CDS.3205 or g.25856.CDS.1876 or g.25856.CDS.226 or g.25856.CDS.2869 or g.25856.CDS.1414 or g.25856.CDS.1828 or g.25856.CDS.681 or g.25856.CDS.252 or g.25856.CDS.1120

5. betaine-aldehyde dehydrogenase, EC 1.2.1.8
   betaine aldehyde + H2O + NAD+ => glycine betaine + 2 H+ + NADH  (cytosol)
   Genes: g.25856.CDS.2943

6. betaine-aldehyde dehydrogenase, EC 1.2.1.8
   betaine aldehyde + H2O + NADP+ => glycine betaine + 2 H+ + NADPH  (cytosol)
   Genes: g.25856.CDS.2943

7. pro-D[c]:oxygen oxidoreductase (deaminating), EC 1.4.3.3
   O2 + D-proline => 1-pyrroline-2-carboxylate + Hydrogen peroxide + H+  (cytosol)
   Genes: g.25856.CDS.4311

8. homoserine dehydrogenase (NADH), EC 1.1.1.3
   L-homoserine + NAD+ <=> L-Aspartate 4-semialdehyde + H+ + NADH  (cytosol)
   Genes: 1246477.3.1203.peg or 1246477.3.1769.peg or 1246477.3.1770.peg or 1246477.3.3207.peg

9. homoserine dehydrogenase (NADPH), EC 1.1.1.3
   L-homoserine + NADP+ <=> L-Aspartate 4-semialdehyde + H+ + NADPH  (cytosol)
   Genes: 1246477.3.1203.peg or 1246477.3.1769.peg or 1246477.3.1770.peg or 1246477.3.3207.peg

10. homoserine kinase, EC 2.7.1.39
   ATP + L-homoserine => ADP + H+ + O-phosphonato-L-homoserine(2-)  (cytosol)
   Genes: 1246477.3.3209_6.peg

11. Threonine Synthase, EC 4.2.3.1
   H2O + O-phosphonato-L-homoserine(2-) => phosphate + L-threonine  (cytosol)
   Genes: 1246477.3.3208.peg

12. Threonine Aldolase, EC 4.1.2.5
   L-threonine <=> Acetaldehyde + Glycine  (cytosol)
   Genes: 1246477.3.3346.peg or 1246477.3.4953.peg

13. glycine-cleavage complex, EC 1.4.4.2
   Glycine + H+ + Lipoylprotein => S-Aminomethyldihydrolipoylprotein + CO2  (cytosol)
   Genes: ((g.25856.CDS.17)) or ((g.25856.CDS.882))

14. glycine cleavage complex, EC 2.1.2.10
   S-Aminomethyldihydrolipoylprotein + 5,6,7,8-Tetrahydrofolate => Dihydrolipolprotein + 5,10-Methylenetetrahydrofolate + Ammonium  (cytosol)
   Genes: ((g.25856.CDS.44) and (g.25856.CDS.795)) or ((g.25856.CDS.132))

15. glycine-cleavage complex, EC 1.8.1.4
   Dihydrolipolprotein + NAD+ => H+ + Lipoylprotein + NADH  (cytosol)
   Genes: ((g.25856.CDS.44)) or ((g.25856.CDS.44) and (g.25856.CDS.882) and (g.25856.CDS.17))

16. glycine C-acetyltransferase, EC 2.3.1.29
   Acetyl-CoA + Glycine <=> L-2-amino-3-oxobutanoic acid + CoA  (cytosol)
   Genes: 1246477.3.5284_4.peg

17. L-threonine dehydrogenase, EC 1.1.1.103
   NAD+ + L-threonine => L-2-amino-3-oxobutanoic acid + H+ + NADH  (cytosol)
   Genes: 1246477.3.5283.peg

18. L-Threonine Deaminase, EC 4.3.1.19
   L-threonine => 2-Oxobutanoate + Ammonium  (cytosol)
   Genes: 1246477.3.1129_1.peg or 1246477.3.611_3.peg or 1246477.3.612_3.peg

19. 3-Phospho-D-glycerateNAD+ 2-oxidoreductase, EC 1.1.1.95
   3-Phospho-D-glycerate + NAD+ <=> 3-phosphonatooxypyruvate(3-) + H+ + NADH  (cytosol)
   Genes: 1246477.3.346.peg or 1246477.3.5035.peg

20. Phosphoserine Transaminase, EC 2.6.1.52
   3-phosphonatooxypyruvate(3-) + L-glutamate => 2-Oxoglutarate + O-Phospho-L-serine  (cytosol)
   Genes: 1246477.3.5152_5.peg or 1246477.3.5153_5.peg

21. Phosphoserine Phosphatase (L-Serine), EC 3.1.3.3
   H2O + O-Phospho-L-serine => phosphate + L-serine  (cytosol)
   Genes: 1246477.3.5038_4.peg or 1246477.3.566_4.peg

22. L-Serine hydro-lyase (adding homocysteine)
   Hydrogen sulfide + L-serine => L-cysteine + H2O  (cytosol)
   Genes: g.25856.CDS.5198

23. glycine hydroxymethyltransferase
   L-serine + 5,6,7,8-Tetrahydrofolate => Glycine + H2O + 5,10-Methylenetetrahydrofolate  (cytosol)
   Genes: 1246477.3.695.peg

24. serine-pyruvate aminotransferase, EC 2.6.1.51
   Pyruvate + L-serine <=> L-alanine + 3-hydroxypyruvate  (cytosol)
   Genes: (g.25856.CDS.4880) and (g.25856.CDS.4880)

25. glycerate dehydrogenase, EC 1.1.1.29
   H+ + 3-hydroxypyruvate + NADH <=> D-glycerate + NAD+  (cytosol)
   Genes: ((g.25856.CDS.5360)) or ((g.25856.CDS.5360)) or ((g.25856.CDS.5360))

26. Glycerate dehydrogenase (NADP), EC 1.1.1.79, 1.1.1.81
   H+ + 3-hydroxypyruvate + NADPH <=> D-glycerate + NADP+  (cytosol)
   Genes: ((g.25856.CDS.5360)) or ((g.25856.CDS.5360))

27. sarcosine oxidase, EC 1.5.3.1
   H2O + O2 + Sarcosine => formaldehyde + Glycine + Hydrogen peroxide  (cytosol)
   Genes: g.25856.CDS.4138 or g.25856.CDS.4024

28. d_Serine deaminase, EC 4.3.1.18
   D-serine => Ammonium + Pyruvate  (cytosol)
   Genes: g.25856.CDS.3811

Subsystem: Glycine, serine, alanine, and threonine metabolism